# Pole2
Organism: Mus musculus (translated from human by orthology)
Identifier: O54956
Protein name: DNA polymerase epsilon subunit 2

Regulation collected from pathway and interaction resources:
1. Signalling regulators without a cited paper, each activates Pole2: Pola2, Prim1, Prim2 [Wang]
2. Signalling regulators without a cited paper, each acts on Pole2: Trim24 [PhosphoPoint]
3. E2f1 (Transcription factor E2F1) induces transcription of Pole2 [ARACNe-GTEx, JASPAR, RegNetwork, TFactS, TRED, DoRothEA confidence A; PMID 11433027]
4. E2f4 (Transcription factor E2F4) induces transcription of Pole2 [DoRothEA-A, HTRIdb, PAZAR, RegNetwork, TRED, DoRothEA confidence A; PMID 17531812]
5. Nfic (Nuclear factor 1 C-type) induces transcription of Pole2 [RegNetwork, TRED, TRRUST, DoRothEA confidence A; PMID 11433027]
6. Sp1 induces transcription of Pole2 [GEREDB, TRRUST, DoRothEA confidence D; PMID 11433027]
7. Binding partners, no direction known: Eef1a1 [HPRD, SPIKE; PMID 16169070]; Erg28 [HPRD, SPIKE; PMID 16169070]; Kat5 [HPRD, SPIKE; PMID 16169070]; Mapre1 [HuRI, IntAct; PMID 25416956, 32296183]; Pole3 [HINT, SPIKE; PMID 10801849, 33961781, 17145710]; Pole4 [HINT, HPRD, SPIKE; PMID 10801849, 33961781, 17145710]; Tle1 [HPRD, SPIKE; PMID 16169070]; Trim27 [HuRI, IntAct; PMID 25416956, 31515488, 32296183]